Retinol metabolism in Sarcophilus harrisii

Class: Cofactor metabolism. Proteins placed by automatic annotation (unreviewed entries).

Member: NADP-retinol dehydrogenase (EC 1.1.1.300). Genes: RDH10 (G3WMQ7)
  all-trans-retinol + NADP(+) = all-trans-retinal + NADPH + H(+) [RHEA:25033]
Member: hydroperoxy icosatetraenoate dehydratase (EC 4.2.1.152). Genes: LOC100920270 (G3WBZ3)
  all-trans-retinol + reduced [NADPH--hemoprotein reductase] + O2 = all-trans-retinal + oxidized [NADPH--hemoprotein reductase] + 2 H2O + H(+) [RHEA:42092]
  estrone + reduced [NADPH--hemoprotein reductase] + O2 = 2-hydroxyestrone + oxidized [NADPH--hemoprotein reductase] + H2O + H(+) [RHEA:47208]
  estrone + reduced [NADPH--hemoprotein reductase] + O2 = 4-hydroxyestrone + oxidized [NADPH--hemoprotein reductase] + H2O + H(+) [RHEA:47292]
  17beta-estradiol + reduced [NADPH--hemoprotein reductase] + O2 = 2-hydroxy-17beta-estradiol + oxidized [NADPH--hemoprotein reductase] + H2O + H(+) [RHEA:47212]
  (5Z,8Z,11Z,14Z)-eicosatetraenoate + reduced [NADPH--hemoprotein reductase] + O2 = (14R,15S)-epoxy-(5Z,8Z,11Z)-eicosatrienoate + oxidized [NADPH--hemoprotein reductase] + H2O + H(+) [RHEA:49860]
  (4Z,7Z,10Z,13Z,16Z,19Z)-docosahexaenoate + reduced [NADPH--hemoprotein reductase] + O2 = (19R,20S)-epoxy-(4Z,7Z,10Z,13Z,16Z)-docosapentaenoate + oxidized [NADPH--hemoprotein reductase] + H2O + H(+) [RHEA:52120]
  17beta-estradiol + reduced [NADPH--hemoprotein reductase] + O2 = 4-hydroxy-17beta-estradiol + oxidized [NADPH--hemoprotein reductase] + H2O + H(+) [RHEA:47280]
  all-trans-retinal + reduced [NADPH--hemoprotein reductase] + O2 = all-trans-retinoate + oxidized [NADPH--hemoprotein reductase] + H2O + 2 H(+) [RHEA:42088]
  (15S)-hydroperoxy-(5Z,8Z,11Z,13E)-eicosatetraenoate = 15-oxo-(5Z,8Z,11Z,13E)-eicosatetraenoate + H2O [RHEA:48636]
  (5S)-hydroperoxy-(6E,8Z,11Z,14Z)-eicosatetraenoate = 5-oxo-(6E,8Z,11Z,14Z)-eicosatetraenoate + H2O [RHEA:48632]
  (12S)-hydroperoxy-(5Z,8Z,10E,14Z)-eicosatetraenoate = 12-oxo-(5Z,8Z,10E,14Z)-eicosatetraenoate + H2O [RHEA:37947]
  (13S)-hydroperoxy-(9Z,11E)-octadecadienoate = 13-oxo-(9Z,11E)-octadecadienoate + H2O [RHEA:48716]
  (5Z,8Z,11Z,14Z,17Z)-eicosapentaenoate + reduced [NADPH--hemoprotein reductase] + O2 = (17R,18S)-epoxy-(5Z,8Z,11Z,14Z)-eicosatetraenoate + oxidized [NADPH--hemoprotein reductase] + H2O + H(+) [RHEA:39779]
  (5Z,8Z,11Z,14Z)-eicosatetraenoate + reduced [NADPH--hemoprotein reductase] + O2 = 19-hydroxy-(5Z,8Z,11Z,14Z)-eicosatetraenoate + oxidized [NADPH--hemoprotein reductase] + H2O + H(+) [RHEA:39759]
Member: hydroperoxy icosatetraenoate dehydratase (EC 4.2.1.152). Genes: LOC116421952 (A0A7N4NTC6)
  all-trans-retinol + reduced [NADPH--hemoprotein reductase] + O2 = all-trans-retinal + oxidized [NADPH--hemoprotein reductase] + 2 H2O + H(+) [RHEA:42092]
  17beta-estradiol + reduced [NADPH--hemoprotein reductase] + O2 = 2-hydroxy-17beta-estradiol + oxidized [NADPH--hemoprotein reductase] + H2O + H(+) [RHEA:47212]
  estrone + reduced [NADPH--hemoprotein reductase] + O2 = 4-hydroxyestrone + oxidized [NADPH--hemoprotein reductase] + H2O + H(+) [RHEA:47292]
  estrone + reduced [NADPH--hemoprotein reductase] + O2 = 2-hydroxyestrone + oxidized [NADPH--hemoprotein reductase] + H2O + H(+) [RHEA:47208]
  (5Z,8Z,11Z,14Z)-eicosatetraenoate + reduced [NADPH--hemoprotein reductase] + O2 = (14R,15S)-epoxy-(5Z,8Z,11Z)-eicosatrienoate + oxidized [NADPH--hemoprotein reductase] + H2O + H(+) [RHEA:49860]
  17beta-estradiol + reduced [NADPH--hemoprotein reductase] + O2 = 4-hydroxy-17beta-estradiol + oxidized [NADPH--hemoprotein reductase] + H2O + H(+) [RHEA:47280]
  (4Z,7Z,10Z,13Z,16Z,19Z)-docosahexaenoate + reduced [NADPH--hemoprotein reductase] + O2 = (19R,20S)-epoxy-(4Z,7Z,10Z,13Z,16Z)-docosapentaenoate + oxidized [NADPH--hemoprotein reductase] + H2O + H(+) [RHEA:52120]
  all-trans-retinal + reduced [NADPH--hemoprotein reductase] + O2 = all-trans-retinoate + oxidized [NADPH--hemoprotein reductase] + H2O + 2 H(+) [RHEA:42088]
  (13S)-hydroperoxy-(9Z,11E)-octadecadienoate = 13-oxo-(9Z,11E)-octadecadienoate + H2O [RHEA:48716]
  (15S)-hydroperoxy-(5Z,8Z,11Z,13E)-eicosatetraenoate = 15-oxo-(5Z,8Z,11Z,13E)-eicosatetraenoate + H2O [RHEA:48636]
  (12S)-hydroperoxy-(5Z,8Z,10E,14Z)-eicosatetraenoate = 12-oxo-(5Z,8Z,10E,14Z)-eicosatetraenoate + H2O [RHEA:37947]
  (5S)-hydroperoxy-(6E,8Z,11Z,14Z)-eicosatetraenoate = 5-oxo-(6E,8Z,11Z,14Z)-eicosatetraenoate + H2O [RHEA:48632]
  (5Z,8Z,11Z,14Z,17Z)-eicosapentaenoate + reduced [NADPH--hemoprotein reductase] + O2 = (17R,18S)-epoxy-(5Z,8Z,11Z,14Z)-eicosatetraenoate + oxidized [NADPH--hemoprotein reductase] + H2O + H(+) [RHEA:39779]
  (5Z,8Z,11Z,14Z)-eicosatetraenoate + reduced [NADPH--hemoprotein reductase] + O2 = 19-hydroxy-(5Z,8Z,11Z,14Z)-eicosatetraenoate + oxidized [NADPH--hemoprotein reductase] + H2O + H(+) [RHEA:39759]
Member: hydroperoxy icosatetraenoate dehydratase (EC 4.2.1.152). Genes: LOC100927711 (G3WRN0)
  all-trans-retinol + reduced [NADPH--hemoprotein reductase] + O2 = all-trans-retinal + oxidized [NADPH--hemoprotein reductase] + 2 H2O + H(+) [RHEA:42092]
  estrone + reduced [NADPH--hemoprotein reductase] + O2 = 4-hydroxyestrone + oxidized [NADPH--hemoprotein reductase] + H2O + H(+) [RHEA:47292]
  estrone + reduced [NADPH--hemoprotein reductase] + O2 = 2-hydroxyestrone + oxidized [NADPH--hemoprotein reductase] + H2O + H(+) [RHEA:47208]
  17beta-estradiol + reduced [NADPH--hemoprotein reductase] + O2 = 2-hydroxy-17beta-estradiol + oxidized [NADPH--hemoprotein reductase] + H2O + H(+) [RHEA:47212]
  17beta-estradiol + reduced [NADPH--hemoprotein reductase] + O2 = 4-hydroxy-17beta-estradiol + oxidized [NADPH--hemoprotein reductase] + H2O + H(+) [RHEA:47280]
  (5Z,8Z,11Z,14Z)-eicosatetraenoate + reduced [NADPH--hemoprotein reductase] + O2 = (14R,15S)-epoxy-(5Z,8Z,11Z)-eicosatrienoate + oxidized [NADPH--hemoprotein reductase] + H2O + H(+) [RHEA:49860]
  (4Z,7Z,10Z,13Z,16Z,19Z)-docosahexaenoate + reduced [NADPH--hemoprotein reductase] + O2 = (19R,20S)-epoxy-(4Z,7Z,10Z,13Z,16Z)-docosapentaenoate + oxidized [NADPH--hemoprotein reductase] + H2O + H(+) [RHEA:52120]
  all-trans-retinal + reduced [NADPH--hemoprotein reductase] + O2 = all-trans-retinoate + oxidized [NADPH--hemoprotein reductase] + H2O + 2 H(+) [RHEA:42088]
  (15S)-hydroperoxy-(5Z,8Z,11Z,13E)-eicosatetraenoate = 15-oxo-(5Z,8Z,11Z,13E)-eicosatetraenoate + H2O [RHEA:48636]
  (13S)-hydroperoxy-(9Z,11E)-octadecadienoate = 13-oxo-(9Z,11E)-octadecadienoate + H2O [RHEA:48716]
  (12S)-hydroperoxy-(5Z,8Z,10E,14Z)-eicosatetraenoate = 12-oxo-(5Z,8Z,10E,14Z)-eicosatetraenoate + H2O [RHEA:37947]
  (5S)-hydroperoxy-(6E,8Z,11Z,14Z)-eicosatetraenoate = 5-oxo-(6E,8Z,11Z,14Z)-eicosatetraenoate + H2O [RHEA:48632]
  (5Z,8Z,11Z,14Z,17Z)-eicosapentaenoate + reduced [NADPH--hemoprotein reductase] + O2 = (17R,18S)-epoxy-(5Z,8Z,11Z,14Z)-eicosatetraenoate + oxidized [NADPH--hemoprotein reductase] + H2O + H(+) [RHEA:39779]
  (5Z,8Z,11Z,14Z)-eicosatetraenoate + reduced [NADPH--hemoprotein reductase] + O2 = 19-hydroxy-(5Z,8Z,11Z,14Z)-eicosatetraenoate + oxidized [NADPH--hemoprotein reductase] + H2O + H(+) [RHEA:39759]
